Urea degradation in Umbelopsis vinacea

Class: Nitrogen metabolism. Proteins placed by automatic annotation (unreviewed entries).

Other members. Genes: INT44_008501 (A0A8H7UDJ1)
